Organism: Zea mays NC358
Source: MaizeGDB_E2P2_NC358 E2P2 pathway table (computationally predicted pathway/genome database)

Reactions in order:
1. UDP + a reduced thioredoxin => dUDP + an oxidized thioredoxin + H2O (EC 1.17.4.1)
   enzyme: ribonucleoside-diphosphate reductase, encoded by Zm00037ab078780, Zm00037ab276000, Zm00037ab284940, Zm00037ab379570, Zm00037ab383940
2. ATP + dUDP => ADP + dUTP (EC 2.7.4.6)
   no enzyme is linked to this step in the database
3. dUTP + H2O => H+ + dUMP + diphosphate (EC 3.6.1.23, 3.6.1.9)
   enzyme: dUTP diphosphatase, encoded by Zm00037ab052630
4. a 5,10-methylenetetrahydrofolate + dUMP => dTMP + a 7,8-dihydrofolate (EC 2.1.1.45)
   enzyme: thymidylate synthase, encoded by Zm00037ab027120, Zm00037ab112670, Zm00037ab112680, Zm00037ab170780, Zm00037ab180960, Zm00037ab282100
5. ATP + dTMP => ADP + dTDP (EC 2.7.4.12, 2.7.4.13, 2.7.4.9)
   no enzyme is linked to this step in the database
6. ATP + dTDP => ADP + dTTP (EC 2.7.4.6)
   enzyme: nucleoside-diphosphate kinase, encoded by Zm00037ab023800, Zm00037ab082220, Zm00037ab183800, Zm00037ab248520, Zm00037ab302220, Zm00037ab349370, Zm00037ab414540, Zm00037ab414690, Zm00037ab425700
7. H2O + CTP => H+ + phosphate + CDP (EC 3.6.1.15)
   enzyme: nucleoside-triphosphate phosphatase, encoded by Zm00037ab002520, Zm00037ab002720, Zm00037ab018630, Zm00037ab031950, Zm00037ab041370, Zm00037ab395600
8. CDP + a reduced thioredoxin => dCDP + an oxidized thioredoxin + H2O (EC 1.17.4.1)
   no enzyme is linked to this step in the database
9. ATP + dCDP => ADP + dCTP (EC 2.7.4.6)
   enzyme: nucleoside-diphosphate kinase, encoded by Zm00037ab023800, Zm00037ab082220, Zm00037ab183800, Zm00037ab248520, Zm00037ab302220, Zm00037ab349370, Zm00037ab414540, Zm00037ab414690, Zm00037ab425700

Genes (27): Zm00037ab078780, Zm00037ab276000, Zm00037ab284940, Zm00037ab379570, Zm00037ab383940, Zm00037ab052630, Zm00037ab027120, Zm00037ab112670, Zm00037ab112680, Zm00037ab170780, Zm00037ab180960, Zm00037ab282100, Zm00037ab023800, Zm00037ab082220, Zm00037ab183800, Zm00037ab248520, Zm00037ab302220, Zm00037ab349370, Zm00037ab414540, Zm00037ab414690, Zm00037ab425700, Zm00037ab002520, Zm00037ab002720, Zm00037ab018630, Zm00037ab031950, Zm00037ab041370, Zm00037ab395600

This is the pathway pyrimidine deoxyribonucleotides de novo biosynthesis I

Identifier: PWY-7184
Pathway class: Metabolic Clusters; Pyrimidine Deoxyribonucleotide De Novo Biosynthesis
Part of: superpathway of pyrimidine deoxyribonucleotides de novo biosynthesis (E. coli)
Evidence in the reference record: experimental

Summary (from the reference record of this pathway):
General Background Pyrimidine and purine nucleoside triphosphates are the activated precursors of DNA and RNA. The pyrimidine deoxyribonucleoside triphosphates dCTP and dTTP are incorporated into DNA while the ribonucleoside triphosphates CTP and UTP are incorporated into RNA. In addition, their diphosphates form activated derivatives of other molecules, such as UDP-α-D-glucose, CMP-3-deoxy-β-D-manno-octulosonate and dTDP-α-D-fucopyranose, for use in biosynthesis of polysaccharides, glycoproteins and phospholipids [PMID 9576794, 12369616, 16024685, 16669783]. In addition to de novo biosynthesis, salvage pathways reutilize exogenous free bases and nucleosides and some of the resulting pyrimidine nucleotides can enter the de novo biosynthesis pathways (see pyrimidine ribonucleosides salvage I, pyrimidine nucleobases salvage I and pyrimidine deoxyribonucleosides salvage). The de novo biosynthetic pathways consume relatively large amounts of high energy phosphate and reducing power, and thus organisms prefer to use salvage pathways when possible. However, the de novo biosynthetic pathways are necessary when exogenous precursors are limiting. In order to conserve resources, the de novo pathways are regulated both by allosteric enzymes and at the gene expression level. These essential, evolutionarily conserved biosynthetic and salvage pathways are found in both prokaryotes and eukaryotes. About This Pathway The pathway shown here illustrates the most common route in which pyrimidine ribonucleotides (CDP and UDP) are converted to their corresponding deoxyribonucleotides, and the DNA-specific thymine deoxyribonucleoside triphosphate dTTP is formed. It is found in archaea, bacteria, fungi, plants and animals. Deoxyribonucleotides are synthesized by reduction of ribonucleotides at the C2' position, which in this pathway is catalyzed by the rate-limiting enzyme EC 1.17.4.1, ribonucleoside-diphosphate reductase. Since this enzyme, which plays a central role in DNA replication and repair, can only perform the reduction of nucleoside-diphosphates, the conversion of the product of de novo biosynthesis, UMP, to a deoxyuridine form requires phosphorylation to UDP followed by reduction to dUDP. Likewise, reduction of the first cytidine-nucleotide that is formed de novo, CTP, to a deoxycytidine form requires dephosphorylation to CDP followed by reduction to dCDP. Formation of the DNA-specific end product dTTP requires reductive methylation of dUMP to dTMP by 5,10-methylenetetrahydropteroyl mono-L-glutamate catalyzed by thymidylate synthase, EC 2.1.1.45 (some organisms have an alternative enzyme, as described in pyrimidine deoxyribonucleotides de novo biosynthesis III). The enzyme only accepts the mono-phosphorylated form dUMP. Thus, the first deoxyuridine nucleotide that is formed, dUDP, needs to be converted to the monophosphate form before it can be reduced/methylated. This is achieved in two steps - phosphorylation to dUTP, followed by the removal of a diphosphate group, resulting in dUMP. Once dTMP is formed, two phosphorylations follow to form dTTP. The first step is catalyzed by the highly specific thymidylate kinase, while the second step is catalyzed by the broad substrate range enzyme nucleoside diphosphate kinase. In organisms that contain the enzyme dCTP deaminase (EC 3.5.4.13"), a second route forms dUMP from dCDP (see pyrimidine deoxyribonucleotides de novo biosynthesis II).
